# Mismatch repair - Debaryomyces hansenii
KEGG pathway dha03430
Organism: Debaryomyces hansenii (Eukaryotes > Fungi > Ascomycetes > Pichiomycetes)
The steps and any description are KEGG's general ones. This genome's genes are matched to them by orthology.
Class: Genetic Information Processing > Replication and repair

[Genes]
  DEHA2B14410g: DEHA2B14410p [K03657; EC 5.6.2.4]
  DEHA2A10868g: DEHA2A10868p [K10858]
  DEHA2G22022g: DEHA2G22022p [K08734]
  DEHA2B15818g: DEHA2B15818p [K08735]
  DEHA2B13574g: DEHA2B13574p [K08736]
  DEHA2E10472g: DEHA2E10472p [K08739]
  DEHA2C15994g: DEHA2C15994p [K10754]
  DEHA2A13574g: DEHA2A13574p [K10755]
  DEHA2F16016g: DEHA2F16016p [K10755]
  DEHA2D18722g: DEHA2D18722p [K10756]
  DEHA2E22286g: DEHA2E22286p [K10756]
  DEHA2D17842g: DEHA2D17842p [K04802]
  DEHA2E15444g: DEHA2E15444p [K10746; EC 3.1.-.-]
  DEHA2A06776g: DEHA2A06776p [K07466]
  DEHA2F23892g: DEHA2F23892p [K10739]
  DEHA2B12056g: DEHA2B12056p [K10740]
  DEHA2G22308g: DEHA2G22308p [K02327; EC 2.7.7.7]
  DEHA2G20350g: DEHA2G20350p [K02328]
  DEHA2E06930g: DEHA2E06930p [K03504]
  DEHA2A08602g: DEHA2A08602p [K10747; EC 6.5.1.1, 6.5.1.6, 6.5.1.7]
